L-valine biosynthesis in Rhodovulum steppense

Class: Amino-acid biosynthesis. Proteins placed by automatic annotation (unreviewed entries).

Sub-pathway: L-valine from pyruvate
Step 1 of 4: acetolactate synthase (EC 2.2.1.6). Genes: EV216_10527 (A0A4R1YYZ9), EV216_10528 (A0A4V6NJS1)
  2 pyruvate + H(+) = (2S)-2-acetolactate + CO2 [RHEA:25249]
Step 2 of 4: ketol-acid reductoisomerase (NADP(+)) (EC 1.1.1.86); ketol-acid reductoisomerase [NAD(P)(+)] (EC 1.1.1.383). Genes: ilvC (EV216_101106, A0A4R1Z3R0)
  (2R)-2,3-dihydroxy-3-methylbutanoate + NADP(+) = (2S)-2-acetolactate + NADPH + H(+) [RHEA:22068]
  (2R,3R)-2,3-dihydroxy-3-methylpentanoate + NADP(+) = (S)-2-ethyl-2-hydroxy-3-oxobutanoate + NADPH + H(+) [RHEA:13493]
Step 3 of 4: dihydroxy-acid dehydratase (EC 4.2.1.9). Genes: ilvD (EV216_1389, A0A4R1YH08)
  (2R)-2,3-dihydroxy-3-methylbutanoate = 3-methyl-2-oxobutanoate + H2O [RHEA:24809]
  (2R,3R)-2,3-dihydroxy-3-methylpentanoate = (S)-3-methyl-2-oxopentanoate + H2O [RHEA:27694]
Step 4 of 4: branched-chain-amino-acid transaminase (EC 2.6.1.42). Genes: ilvE (EV216_102137, A0A4V2R5B6)
  L-leucine + 2-oxoglutarate = 4-methyl-2-oxopentanoate + L-glutamate [RHEA:18321]
  L-valine + 2-oxoglutarate = 3-methyl-2-oxobutanoate + L-glutamate [RHEA:24813]
  L-isoleucine + 2-oxoglutarate = (S)-3-methyl-2-oxopentanoate + L-glutamate [RHEA:24801]
